EMBL GEMs Carnobacterium pleistocenium FTR1: Folate Metabolism
Organism: Carnobacterium pleistocenium FTR1
8 reactions and 5 genes.
The model file names no subsystems; reactions are grouped by the subsystem or pathway that their identifiers have in BiGG, VMH, KEGG or MetaCyc, so a group may be only a fragment of its pathway.

1. Dihydrofolate reductase (DHFOR2)
   7,8-Dihydrofolate + NADP+ <=> NADPH + Folate  (cytosol)
   Genes: WP_035053043.1

2. Formate-tetrahydrofolate ligase (FTHFLi), EC 6.3.4.3
   ATP + Formate + 5,6,7,8-Tetrahydrofolate => 10-Formyltetrahydrofolate + ADP + Phosphate  (cytosol)
   Genes: WP_035053913.1 or WP_084676244.1

3. Methenyltetrahydrofolate cyclohydrolase (MTHFC), EC 3.5.4.9
   H2O + 5,10-Methenyltetrahydrofolate <=> 10-Formyltetrahydrofolate + H+  (cytosol)
   Genes: WP_035053913.1

4. Glycolaldehyde dehydrogenase (GCALDD), EC 1.2.1.21
   Glycolaldehyde + H2O + NAD+ => Glycolate + 2 H+ + NADH  (cytosol)

5. Methylenetetrahydrofolate dehydrogenase (NADP) (MTHFD), EC 1.5.1.5
   5,10-Methylenetetrahydrofolate + NADP+ <=> 5,10-Methenyltetrahydrofolate + NADPH  (cytosol)
   Genes: WP_035053913.1

6. Tetrahydrofolate aminomethyltransferase (THFAT), EC 2.1.2.10
   H2O + 5,10-Methenyltetrahydrofolate => 5-Formyltetrahydrofolate + H+  (cytosol)
   Genes: WP_035051935.1

7. Aminomethyltransferase (FOMETRi), EC 2.1.2.10
   5-Formyltetrahydrofolate + H+ => H2O + 5,10-Methenyltetrahydrofolate  (cytosol)
   Genes: WP_035051448.1

8. 5 formethyltetrahydrofolate cyclo ligase (FTHFCL), EC 6.3.3.2
   5-Formyltetrahydrofolate + ATP => ADP + 5,10-Methenyltetrahydrofolate + Phosphate  (cytosol)
   Genes: WP_035051448.1